L-arginine biosynthesis in Arthrobacter globiformis NBRC 12137

Class: Amino-acid biosynthesis. Proteins placed by automatic annotation (unreviewed entries).

Sub-pathway: N(2)-acetyl-L-ornithine from L-glutamate
Step 1 of 4: amino-acid N-acetyltransferase (EC 2.3.1.1); glutamate N-acetyltransferase (EC 2.3.1.35). Genes: argJ (ARGLB_016_00140, H0QI52)
  L-glutamate + acetyl-CoA = N-acetyl-L-glutamate + CoA + H(+) [RHEA:24292]
  N(2)-acetyl-L-ornithine + L-glutamate = N-acetyl-L-glutamate + L-ornithine [RHEA:15349]
Step 2 of 4: acetylglutamate kinase (EC 2.7.2.8). Genes: argB (ARGLB_016_00130, H0QI51)
  N-acetyl-L-glutamate + ATP = N-acetyl-L-glutamyl 5-phosphate + ADP [RHEA:14629]
Step 3 of 4: N-acetyl-gamma-glutamyl-phosphate reductase (EC 1.2.1.38). Genes: argC (ARGLB_016_00150, H0QI53)
  N-acetyl-L-glutamate 5-semialdehyde + phosphate + NADP(+) = N-acetyl-L-glutamyl 5-phosphate + NADPH + H(+) [RHEA:21588]
Step 4 of 4: acetylornithine transaminase (EC 2.6.1.11). Genes: argD (ARGLB_016_00120, H0QI50)
  N(2)-acetyl-L-ornithine + 2-oxoglutarate = N-acetyl-L-glutamate 5-semialdehyde + L-glutamate [RHEA:18049]

Sub-pathway: carbamoyl phosphate from bicarbonate
Step 1 of 1: carbamoyl-phosphate synthase (glutamine-hydrolyzing) (EC 6.3.5.5). Genes: carA (ARGLB_039_00670, H0QKY0)
  hydrogencarbonate + L-glutamine + 2 ATP + H2O = carbamoyl phosphate + L-glutamate + 2 ADP + phosphate + 2 H(+) [RHEA:18633]
  L-glutamine + H2O = L-glutamate + NH4(+) [RHEA:15889]
Step 1 of 1: carbamoyl-phosphate synthase (glutamine-hydrolyzing) (EC 6.3.5.5); carbamoyl-phosphate synthase (ammonia) (EC 6.3.4.16). Genes: carB (ARGLB_039_00680, H0QKY1)
  hydrogencarbonate + L-glutamine + 2 ATP + H2O = carbamoyl phosphate + L-glutamate + 2 ADP + phosphate + 2 H(+) [RHEA:18633]
  hydrogencarbonate + NH4(+) + 2 ATP = carbamoyl phosphate + 2 ADP + phosphate + 2 H(+) [RHEA:18029]

Sub-pathway: L-arginine from L-ornithine and carbamoyl phosphate
Step 2 of 3: argininosuccinate synthase (EC 6.3.4.5). Genes: argG (ARGLB_016_00090, H0QI47)
  L-citrulline + L-aspartate + ATP = 2-(N(omega)-L-arginino)succinate + AMP + diphosphate + H(+) [RHEA:10932]
Step 3 of 3: argininosuccinate lyase (EC 4.3.2.1). Genes: argH (ARGLB_016_00080, H0QI46)
  2-(N(omega)-L-arginino)succinate = fumarate + L-arginine [RHEA:24020]

Not placed at a step:
Other members. Genes: argR (ARGLB_016_00100, H0QI48)
